# Taurine and hypotaurine metabolism - Lagenorhynchus albirostris (white-beaked dolphin)
KEGG pathway lalb00430
Organism: Lagenorhynchus albirostris (white-beaked dolphin) (Eukaryotes > Animals > Mammals > Artiodactyla)
Projected from a reference pathway through KEGG orthologs, so not all of it need apply to this organism.
Class: Metabolism > Metabolism of other amino acids

## Reactions
- L-Cysteine => 3-Sulfino-L-alanine. L-Cysteine + Oxygen <=> 3-Sulfino-L-alanine (R00893, EC 1.13.11.20). Catalysed by cysteine dioxygenase: 132517005.
- L-Cysteate => Taurine. L-Cysteate <=> Taurine + CO2 (R01682, EC 4.1.1.15). Catalysed by glutamate decarboxylase: GAD2 (132504215), 132504398, GAD1 (132521778).
- Taurine => 5-L-Glutamyl-taurine. (5-L-Glutamyl)-peptide + Taurine <=> Peptide + 5-L-Glutamyl-taurine (R01687, EC 2.3.2.2). Catalysed by gamma-glutamyltranspeptidase / glutathione hydrolase: GGT7 (132505792); gamma-glutamyltranspeptidase / glutathione hydrolase / leukotriene-C4 hydrolase: GGT5 (132504344), GGT1 (132504345).
- 3-Sulfino-L-alanine => Hypotaurine. 3-Sulfino-L-alanine <=> Hypotaurine + CO2 (R02466, EC 4.1.1.15). Catalysed by glutamate decarboxylase: GAD2, 132504398, GAD1.
- Cysteamine => Hypotaurine. Cysteamine + Oxygen <=> Hypotaurine (R02467, EC 1.13.11.19). Catalysed by cysteamine dioxygenase: ADO (132507226).
